Monobactam biosynthesis - Allosaccharopolyspora coralli
KEGG pathway sace00261
Organism: Allosaccharopolyspora coralli (Prokaryotes > Bacteria > Actinomycetota > Allosaccharopolyspora)
Projected from a reference pathway through KEGG orthologs, so not all of it need apply to this organism.
Class: Metabolism > Biosynthesis of other secondary metabolites

[Reactions]
- L-Aspartate => 4-Phospho-L-aspartate. ATP + L-Aspartate <=> ADP + 4-Phospho-L-aspartate (R00480, EC 2.7.2.4). Catalysed by aspartate kinase: GIY23_01185.
- Sulfate => Adenylyl sulfate. ATP + Sulfate <=> Diphosphate + Adenylyl sulfate (R00529, EC 2.7.7.4). Catalysed by sulfate adenylyltransferase subunit 1: GIY23_06720; sulfate adenylyltransferase subunit 2: cysD (GIY23_06725); sulfate adenylyltransferase: cysC (GIY23_11660).
- Pyruvate + L-Aspartate 4-semialdehyde => (2S,4S)-4-Hydroxy-2,3,4,5-tetrahydrodipicolinate. L-Aspartate 4-semialdehyde + Pyruvate <=> (2S,4S)-4-Hydroxy-2,3,4,5-tetrahydrodipicolinate + H2O (R10147, EC 4.3.3.7). Catalysed by 4-hydroxy-tetrahydrodipicolinate synthase: GIY23_15355, dapA (GIY23_07245), dapA (GIY23_16640).
- (2S,4S)-4-Hydroxy-2,3,4,5-tetrahydrodipicolinate => 2,3,4,5-Tetrahydrodipicolinate. 2,3,4,5-Tetrahydrodipicolinate + NAD+ + H2O <=> (2S,4S)-4-Hydroxy-2,3,4,5-tetrahydrodipicolinate + NADH + H+ (R04198, EC 1.17.1.8). Catalysed by 4-hydroxy-tetrahydrodipicolinate reductase: GIY23_16705.
- (2S,4S)-4-Hydroxy-2,3,4,5-tetrahydrodipicolinate => 2,3,4,5-Tetrahydrodipicolinate. 2,3,4,5-Tetrahydrodipicolinate + NADP+ + H2O <=> (2S,4S)-4-Hydroxy-2,3,4,5-tetrahydrodipicolinate + NADPH + H+ (R04199, EC 1.17.1.8). Catalysed by 4-hydroxy-tetrahydrodipicolinate reductase: GIY23_16705.

[Other genes on the map]
- GIY23_01190: aspartate-semialdehyde dehydrogenase [K00133; EC 1.2.1.11]
